# Cell division > cell cycle organisation

Organism: Chenopodium quinoa
Source: MapMan bin assignment (MapMan store resource 546)

Cell division > cell cycle organisation > cell cycle control (130):
aur62000124-ra, aur62000227-ra, aur62000549-ra, aur62000572-ra, aur62000803-ra, aur62000808-ra, aur62000834-ra, aur62000905-ra, aur62001146-ra, aur62001537-ra, aur62001538-ra, aur62001796-ra, aur62001905-ra, aur62001943-ra, aur62002003-ra, aur62003285-ra, aur62003377-ra, aur62003799-ra, aur62003862-ra, aur62003906-ra, aur62003932-ra, aur62003997-ra, aur62005070-ra, aur62005140-ra, aur62005159-ra,
aur62005165-ra, aur62005577-ra, aur62006459-ra, aur62006460-ra, aur62006573-ra, aur62006902-ra, aur62006925-ra, aur62008146-ra, aur62008593-ra, aur62008793-ra, aur62008909-ra, aur62009310-ra, aur62009325-ra, aur62009484-ra, aur62009584-ra, aur62009608-ra, aur62010252-ra, aur62010271-ra, aur62010953-ra, aur62010957-ra, aur62011630-ra, aur62011702-ra, aur62011940-ra, aur62012067-ra, aur62012919-ra,
aur62013234-ra, aur62013251-ra, aur62013557-ra, aur62013692-ra, aur62013763-ra, aur62014343-ra, aur62014490-ra, aur62016445-ra, aur62016530-ra, aur62018380-ra, aur62019014-ra, aur62019085-ra, aur62019305-ra, aur62020244-ra, aur62020245-ra, aur62020306-ra, aur62021462-ra, aur62021466-ra, aur62023012-ra, aur62023391-ra, aur62024153-ra, aur62024327-ra, aur62024844-ra, aur62025896-ra, aur62026615-ra,
aur62027180-ra, aur62027579-ra, aur62027855-ra, aur62028402-ra, aur62028728-ra, aur62029453-ra, aur62029661-ra, aur62029664-ra, aur62029815-ra, aur62029816-ra, aur62029943-ra, aur62030282-ra, aur62031801-ra, aur62032185-ra, aur62032255-ra, aur62032374-ra, aur62032375-ra, aur62033185-ra, aur62033544-ra, aur62033843-ra, aur62034507-ra, aur62034632-ra, aur62035182-ra, aur62035197-ra, aur62035738-ra,
aur62035780-ra, aur62036124-ra, aur62036638-ra, aur62036858-ra, aur62036879-ra, aur62037443-ra, aur62038096-ra, aur62038249-ra, aur62038635-ra, aur62038802-ra, aur62039347-ra, aur62039404-ra, aur62039760-ra, aur62040026-ra, aur62040150-ra, aur62040249-ra, aur62040383-ra, aur62040624-ra, aur62040799-ra, aur62040867-ra, aur62041324-ra, aur62041503-ra, aur62041724-ra, aur62041867-ra, aur62043205-ra,
aur62043316-ra, aur62043447-ra, aur62043697-ra, aur62044257-ra, aur62044740-ra

Cell division > cell cycle organisation > chromatin condensation (19):
- aur62037789-ra
- aur62040247-ra
- aur62022940-ra
- aur62003999-ra
- aur62015833-ra
- aur62018225-ra
- aur62034308-ra
- aur62025017-ra
- aur62020385-ra
- aur62029891-ra
- aur62012301-ra
- aur62034416-ra
- aur62015832-ra
- aur62030338-ra
- aur62040826-ra
- aur62018070-ra
- aur62020387-ra
- aur62039793-ra
- aur62015273-ra

Cell division > cell cycle organisation > chromosome segregation (32):
- aur62040369-ra
- aur62033427-ra
- aur62020846-ra
- aur62016459-ra
- aur62011616-ra
- aur62044127-ra
- aur62044126-ra
- aur62030512-ra
- aur62038884-ra
- aur62036917-ra
- aur62036461-ra
- aur62038607-ra
- aur62030782-ra
- aur62014224-ra
- aur62042933-ra
- aur62010998-ra
- aur62029851-ra
- aur62040731-ra
- aur62041118-ra
- aur62008173-ra
- aur62005250-ra
- aur62030290-ra
- aur62016432-ra
- aur62006337-ra
- aur62018375-ra
- aur62021508-ra
- aur62011051-ra
- aur62033619-ra
- aur62017108-ra
- aur62028750-ra
- aur62032161-ra
- aur62000713-ra

Cell division > cell cycle organisation > metaphase to anaphase transition (35):
aur62008292-ra aur62012111-ra aur62028149-ra aur62006823-ra aur62042651-ra aur62022903-ra aur62000164-ra aur62034804-ra aur62020530-ra aur62012268-ra aur62008542-ra aur62008287-ra aur62043224-ra aur62034940-ra aur62031051-ra aur62016904-ra aur62002519-ra aur62021551-ra aur62005824-ra aur62002437-ra aur62029540-ra aur62043505-ra aur62014723-ra aur62037557-ra aur62031054-ra
aur62023750-ra aur62034193-ra aur62032818-ra aur62023676-ra aur62005915-ra aur62019588-ra aur62017320-ra aur62039847-ra aur62039360-ra aur62022316-ra

Cell division > cell cycle organisation > sister chromatid separation (59):
- aur62004709-ra
- aur62012290-ra
- aur62022930-ra
- aur62011867-ra
- aur62026992-ra
- aur62026692-ra
- aur62018173-ra
- aur62023626-ra
- aur62030832-ra
- aur62042992-ra
- aur62014958-ra
- aur62027887-ra
- aur62014342-ra
- aur62032856-ra
- aur62032470-ra
- aur62042423-ra
- aur62031599-ra
- aur62024170-ra
- aur62038885-ra
- aur62036398-ra
- aur62018854-ra
- aur62016622-ra
- aur62021811-ra
- aur62030753-ra
- aur62005864-ra
- aur62040627-ra
- aur62022926-ra
- aur62001588-ra
- aur62005564-ra
- aur62017590-ra
- aur62038975-ra
- aur62023578-ra
- aur62012285-ra
- aur62004661-ra
- aur62014415-ra
- aur62019047-ra
- aur62034087-ra
- aur62018742-ra
- aur62020192-ra
- aur62014785-ra
- aur62024710-ra
- aur62016973-ra
- aur62006068-ra
- aur62012854-ra
- aur62019151-ra
- aur62007157-ra
- aur62007258-ra
- aur62029178-ra
- aur62011440-ra
- aur62013599-ra
- aur62019084-ra
- aur62006611-ra
- aur62015130-ra
- aur62039472-ra
- aur62035559-ra
- aur62000263-ra
- aur62041830-ra
- aur62042641-ra
- aur62012473-ra

Cell division > cell cycle organisation > cell cycle arrest (2):
aur62004572-ra aur62022685-ra

Identifier: 13.2
Parent bin: Cell division
Child terms with annotated genes: Cell division > cell cycle organisation > cell cycle control (130); Cell division > cell cycle organisation > chromatin condensation (19); Cell division > cell cycle organisation > chromosome segregation (32); Cell division > cell cycle organisation > metaphase to anaphase transition (35); Cell division > cell cycle organisation > sister chromatid separation (59); Cell division > cell cycle organisation > cell cycle arrest (2)
